One subsystem of EMBL GEMs Alicyclobacillus herbarius DSM 13609, a genome-scale metabolic model of Alicyclobacillus herbarius DSM 13609: 7 reactions and 1 gene.
The model file names no subsystems; reactions are grouped by the subsystem or pathway that their identifiers have in BiGG, VMH, KEGG or MetaCyc, so a group may be only a fragment of its pathway.

1. Hydrolysis of galactomannan
   3 H2O + Galactomannan(n=4 repeat units mannose, alpha-1,4 man) => D-Galactose + 3 D-Mannose  (cytosol)

2. Hydrolysis of galactomannan
   5 H2O + Galactomannan(n=6 repeat units mannose, alpha-1,4 man) => 2 D-Galactose + 4 D-Mannose  (cytosol)

3. Hydrolysis of glucomannan
   3 H2O + Glucomannan (n=4 repeat units, glc beta-1,4 man) => D-Glucose + 3 D-Mannose  (cytosol)

4. Hydrolysis of glucomannan
   5 H2O + Glucomannan (n=6 repeat units, glc beta-1,4 man) => 2 D-Glucose + 4 D-Mannose  (cytosol)

5. Mannase
   H2O + Mannotetraose => D-Mannose + Mannotriose (beta-1,4)  (cytosol)
   Genes: WP_035453389.1

6. Mannase
   H2O + Mannotriose (beta-1,4) => D-Mannose + Mannobiose (beta-1,4)  (cytosol)
   Genes: WP_035453389.1

7. Mannase
   H2O + Mannobiose (beta-1,4) => 2 D-Mannose  (cytosol)
   Genes: WP_035453389.1

Subsystem: Mannan Metabolism